One subsystem of EMBL GEMs Gordonia neofelifaecis NRRL B 59395, a genome-scale metabolic model of Gordonia neofelifaecis NRRL B 59395: 34 reactions and 17 genes.
The model file names no subsystems; reactions are grouped by the subsystem or pathway that their identifiers have in BiGG, VMH, KEGG or MetaCyc, so a group may be only a fragment of its pathway.

reaction | equation | compartment | EC | gene rule | PMID
Arsenate reductase | Arsenate + 2 Reduced glutathione => Arsenite + Oxidized glutathione + H2O | cytosol | 1.20.4.1 | WP_009679773.1 | -
Chloride transport out via proton antiport (2:1) (periplasm) | H+ [cytosol] + 2 Chloride [periplasm] => 2 Chloride [cytosol] + H+ [periplasm] | several | - | WP_083812642.1 | -
Cuprous Oxidase (Cu+1) | 4 Cu+ + 4 H+ + O2 => 4 Cu2+ + 2 H2O | periplasm | 1.16.3 | WP_083812524.1 | -
Copper (Cu+2) ABC transporter (periplasm) | ATP [cytosol] + Cu2+ [cytosol] + H2O [cytosol] => ADP [cytosol] + H+ [cytosol] + Phosphate [cytosol] + Cu2+ [periplasm] | several | 3.6.3.4 | WP_040517713.1 | -
FMNH2-dependent monooxygenase (methanesulfonate) | Reduced FMN + Methanesulfonate + O2 => Formaldehyde + FMN + H+ + H2O + Sulfite | cytosol | 1.14.14.5 | WP_009680876.1 | -
Enterochelin transport (secretion periplasm) | Enterochelin [periplasm] + H+ [periplasm] => H+ [cytosol] + Enterochelin [extracellular space] | several | - | - | -
Mercury (Hg+2) ABC transporter (periplasm) | ATP [cytosol] + H2O [cytosol] + Hg2+ [cytosol] => ADP [cytosol] + H+ [cytosol] + Phosphate [cytosol] + Hg2+ [periplasm] | several | - | WP_040517713.1 | -
Mercury (Hg+2) transport out via proton antiport (periplasm) | Hg2+ [cytosol] + H+ [periplasm] => H+ [cytosol] + Hg2+ [periplasm] | several | - | WP_009680563.1 | -
Magnesium (Mg+2) transport in/out via proton antiport (periplasm) | 2 H+ [cytosol] + Magnesium [periplasm] <=> Magnesium [cytosol] + 2 H+ [periplasm] | several | - | - | -
Magnesium (Mg+2) ABC transporter (ubtake, periplasm) | ATP [cytosol] + H2O [cytosol] + Magnesium [periplasm] => ADP [cytosol] + H+ [cytosol] + Magnesium [cytosol] + Phosphate [cytosol] | several | 3.6.3.2 | WP_009677529.1 | -
Manganese (Mn+2) transport out via proton antiport (periplasm) | Mn2+ [cytosol] + H+ [periplasm] => H+ [cytosol] + Mn2+ [periplasm] | several | - | WP_009680563.1 or WP_040518474.1 | -
Sodium proton antiporter (H:NA is 2) (periplasm) | Sodium [cytosol] + 2 H+ [periplasm] => 2 H+ [cytosol] + Sodium [periplasm] | several | - | WP_009679720.1 or WP_050792880.1 | -
Sodium transport out via proton antiport (cytoplasm to periplasm) | Sodium [cytosol] + H+ [periplasm] => H+ [cytosol] + Sodium [periplasm] | several | - | WP_009677331.1 or WP_040518486.1 | -
Ammonia reversible transport (periplasm) | Ammonium [periplasm] <=> Ammonium [cytosol] | several | - | none (spontaneous) | -
Nickle (Ni+2) ABC transporter (periplasm) | ATP [cytosol] + H2O [cytosol] + Nickel [cytosol] => ADP [cytosol] + H+ [cytosol] + Phosphate [cytosol] + Nickel [periplasm] | several | 3.6.3.24 | WP_040517713.1 | -
Nickle (Ni+2) transport out via proton antiport (periplasm) | Nickel [cytosol] + H+ [periplasm] => H+ [cytosol] + Nickel [periplasm] | several | - | WP_009680563.1 or WP_040518474.1 | -
O2 transport via diffusion (periplasm) | O2 [periplasm] <=> O2 [cytosol] | several | - | none (spontaneous) | -
Salmochelin S4 Fe III transport via ABC system periplasm | ATP [cytosol] + H2O [cytosol] + Salmochelin-S4-Fe-III [periplasm] => ADP [cytosol] + H+ [cytosol] + Phosphate [cytosol] + Salmochelin-S4-Fe-III [cytosol] | several | - | - | -
Salmochelin S4 Fe III reduction Fe III unloading | FADH2 + 2 Salmochelin-S4-Fe-III => FAD + 2 Fe2+ + 2 H+ + 2 Salmochelin-S4 | cytosol | - | - | -
Iron (Fe+2) transport out via proton antiport (periplasm) | Fe2+ [cytosol] + H+ [periplasm] => H+ [cytosol] + Fe2+ [periplasm] | several | - | WP_009680563.1 | -
Iron (II) transport via ABC system (periplasm) | ATP [cytosol] + H2O [cytosol] + Fe2+ [periplasm] => ADP [cytosol] + Fe2+ [cytosol] + H+ [cytosol] + Phosphate [cytosol] | several | - | WP_009678463.1 | -
Iron (II) transport in via proton symport (periplasm) | Fe2+ [periplasm] + H+ [periplasm] => Fe2+ [cytosol] + H+ [cytosol] | several | - | WP_009680514.1 | -
Ferroxidase | 4 Fe2+ + 4 H+ + O2 => 4 Fe3+ + 2 H2O | periplasm | 1.16.3.1 | WP_083812524.1 | -
Salmochelin S4 transport secretion periplasm | H+ [periplasm] + Salmochelin-S4 [periplasm] => H+ [cytosol] + Salmochelin-S4 [extracellular space] | several | - | - | -
Cadmium (Cd+2) ABC transporter (periplasm) | ATP [cytosol] + Cadmium [cytosol] + H2O [cytosol] => ADP [cytosol] + H+ [cytosol] + Phosphate [cytosol] + Cadmium [periplasm] | several | 3.6.3.46 | WP_040517713.1 | -
Cadmium (+2) transport in via permease (no H+) | Cadmium [periplasm] => Cadmium [cytosol] | several | - | - | -
Cadmium (Cd+2) transport out via proton antiport (periplasm) | Cadmium [cytosol] + H+ [periplasm] => H+ [cytosol] + Cadmium [periplasm] | several | - | WP_009680563.1 or WP_040518474.1 | -
Cobalt (Co+2) ABC transporter (periplasm) | ATP [cytosol] + Co2+ [cytosol] + H2O [cytosol] => ADP [cytosol] + H+ [cytosol] + Phosphate [cytosol] + Co2+ [periplasm] | several | - | WP_040517713.1 | -
Cobalt transport in via permease (no H+) | Co2+ [periplasm] => Co2+ [cytosol] | several | - | - | -
Cobalt (Co+2) transport out via proton antiport (periplasm) | Co2+ [cytosol] + H+ [periplasm] => H+ [cytosol] + Co2+ [periplasm] | several | - | WP_009680563.1 or WP_040518474.1 | -
Potassium transport in via proton symport (periplasm) | H+ [periplasm] + Potassium [periplasm] => H+ [cytosol] + Potassium [cytosol] | several | - | WP_009679275.1 or WP_009680691.1 or WP_040518611.1 | -
Potassium transport out via proton antiport (periplasm) | Potassium [cytosol] + H+ [periplasm] => H+ [cytosol] + Potassium [periplasm] | several | - | WP_009677331.1 or WP_040518486.1 | -
Zinc (Zn+2) ABC transporter, efflux (periplasm) | ATP [cytosol] + H2O [cytosol] + Zinc [cytosol] => ADP [cytosol] + H+ [cytosol] + Phosphate [cytosol] + Zinc [periplasm] | several | 3.6.3.5 | WP_040517713.1 | -
Zinc transport in via permease (no H+) | Zinc [periplasm] => Zinc [cytosol] | several | - | - | -

Genes: WP_009679773.1, WP_040517713.1, WP_009680563.1, WP_040518474.1, WP_083812642.1, WP_083812524.1, WP_009680876.1, WP_009678463.1, WP_009680514.1, WP_009679275.1, WP_009680691.1, WP_040518611.1, WP_009677331.1, WP_040518486.1, WP_009677529.1, WP_009679720.1, WP_050792880.1

Subsystem: Inorganic Ion Transport and Metabolism